2315334.3 (emmamglass/ProbioticsAndWomensHealth): Sulfur metabolism
Organism: Helicobacter burdigaliensis
8 reactions and 11 genes.
The model file names no subsystems; reactions are grouped by the subsystem or pathway that their identifiers have in BiGG, VMH, KEGG or MetaCyc, so a group may be only a fragment of its pathway.
Identifiers like hms:HMU00530 are KEGG genes, often of other species, which seem to stand in for this genome's matching genes.

1. thiosulfate:cyanide sulfurtranserase, EC 2.8.1.1
   HCN + H2S2O3 ⇌ Thiocyanate + H+ + Sulfite  (cytosol)
   Genes: hms:HMU00530 or hhe:HH_0922

2. Sulfite Reductase (Ferredoxin), EC 1.8.7.1
   6 H+ + Sulfite + 6 Reducedferredoxin ⇌ 3 H2O + H2S + 6 Oxidizedferredoxin  (cytosol)
   Genes: wsu:WS1004

3. hydrogen-sulfide:flavocytochrome c oxidoreductase, EC 1.8.2.3
   2 Cytochrome c3+ + H2S ⇌ S + 2 Cytochrome c2+ + H+  (cytosol)
   Genes: htr:EPV75_09155 or hcb:HCBAA847_1727

4. Sulfite:ferricytochrome-c oxidoreductase, EC 1.8.2.1
   H2O + Sulfite + 2 Cytochrome c3+ ⇌ Sulfate + 3 H+ + 2 Cytochrome c2+  (cytosol)
   Genes: mmes:MMSR116_04750

5. alkanesulfonate, reduced-FMN:oxygen oxidoreductase, EC 1.14.14.5
   Alkanesulfonate + O2 + FMNH2 ⇌ H2O + FMN + Sulfite + RCHO  (cytosol)
   Genes: arh:AHiyo8_35660

6. dimethyl sulfide:menaquinone oxidoreductase, EC 1.8.5.3
   Methyl sulfide + H2O + mql7 ⇌ DMSO + Menaquinol  (cytosol)
   Genes: dhd:Dhaf_4696 or baci:B1NLA3E_19170

7. 3'-Phospho-5'-Adenylyl Sulfate 3'-Phosphohydrolase, EC 3.1.3.7
   H2O + 3-phosphoadenylylsulfate → Phosphate + APS  (cytosol)
   Genes: ccoo:ATE51_00694 or ran:Riean_R0027

8. L-Homocysteine Hydrogen-Sulfide-Lyase (Deaminating; 2-Oxobutanoate-Forming), EC 4.4.1.2
   H2O + Homocysteine → NH3 + H+ + 2-Oxobutyrate + H2S  (cytosol)

Genes: htr:EPV75_09155, hcb:HCBAA847_1727, wsu:WS1004, hms:HMU00530, hhe:HH_0922, dhd:Dhaf_4696, baci:B1NLA3E_19170, arh:AHiyo8_35660, ccoo:ATE51_00694, ran:Riean_R0027, mmes:MMSR116_04750